Prephenate biosynthesis in Galerina marginata CBS 339.88

Class: Metabolic intermediate biosynthesis. Proteins placed by automatic annotation (unreviewed entries).

Sub-pathway: prephenate from chorismate
Step 1 of 1: chorismate mutase (EC 5.4.99.5). Genes: GALMADRAFT_220810 (A0A067THU6)
  chorismate = prephenate [RHEA:13897]
